Photosynthesis > calvin cycle
Glycine max, MapMan bin assignment (PLAZA 5.0)

Identifier: 1.2
Parent bin: Photosynthesis
Child terms with annotated genes: Photosynthesis > calvin cycle > ribulose-1,5-bisphosphat carboxylase/oxygenase (RuBisCo) activity (49); Photosynthesis > calvin cycle > phosphopentose epimerase (2); Photosynthesis > calvin cycle > phosphoribulokinase (2); Photosynthesis > calvin cycle > NADPH-dependent malate dehydrogenase (2); Photosynthesis > calvin cycle > phosphoglycerate kinase (2); Photosynthesis > calvin cycle > glyceraldehyde 3-phosphate dehydrogenase (4); Photosynthesis > calvin cycle > triosephosphate isomerase (4); Photosynthesis > calvin cycle > fructose 1,6-bisphosphate aldolase (6); Photosynthesis > calvin cycle > fructose-1,6-bisphosphatase (2); Photosynthesis > calvin cycle > transketolase (3); Photosynthesis > calvin cycle > sedoheptulose-1,7-bisphosphatase (2); Photosynthesis > calvin cycle > ribose 5-phosphate isomerase (2)

Photosynthesis > calvin cycle > ribulose-1,5-bisphosphat carboxylase/oxygenase (RuBisCo) activity (49):
- LOC100798495 (probable 2-carboxy-D-arabinitol-1-phosphatase)
- LOC100777674 (ruBisCO large subunit-binding protein subunit beta, chloroplastic)
- RCA03 (ribulose bisphosphate carboxylase/oxygenase activase 1, chloroplastic-like)
- RCA14 (ribulose bisphosphate carboxylase/oxygenase activase 1, chloroplastic-like)
- LOC100796464 (ruBisCO large subunit-binding protein subunit beta, chloroplastic)
- LOC100526846 (RbcX-like protein)
- Glyma.18G296900
- LOC100814164 (pentatricopeptide repeat-containing protein MRL1, chloroplastic)
- LOC100813755 (probable pterin-4-alpha-carbinolamine dehydratase, chloroplastic)
- RCA11 (ribulose bisphosphate carboxylase/oxygenase activase, chloroplastic-like)
- LOC100816266 (CBBY-like protein)
- LOC100786021 (CBBY-like protein)
- LOC100306026 (uncharacterized LOC100306026)
- LOC100527679 (putative ribulose bisphosphate carboxylase small chain)
- LOC100526969 (RbcX domain-containing protein)
- Glyma.04G067500
- RBCS2 (ribulose bisphosphate carboxylase small chain 1, chloroplastic-like)
- LOC100818113 (ribulose-1,5 bisphosphate carboxylase/oxygenase large subunit N-methyltransferase, chloroplastic)
- LOC100786585 (uncharacterized LOC100786585)
- LOC100817115 (20 kDa chaperonin, chloroplastic)
- LOC100801721 (ribulose-1,5 bisphosphate carboxylase/oxygenase large subunit N-methyltransferase, chloroplastic)
- Glyma.15G246700
- LOC100814751 (20 kDa chaperonin, chloroplastic)
- LOC100803175 (uncharacterized LOC100803175)
- LOC100306315 (uncharacterized LOC100306315)
- LOC100820127 (chaperonin-like RbcX protein)
- LOC100794084 (probable 2-carboxy-D-arabinitol-1-phosphatase)
- LOC100806471 (ruBisCO large subunit-binding protein subunit alpha)
- RBCS1 (Ribulose bisphosphate carboxylase small chain 1, chloroplastic)
- LOC100500567 (uncharacterized LOC100500567)
- LOC100788324 (protein BUNDLE SHEATH DEFECTIVE 2, chloroplastic)
- LOC100785937 (ruBisCO large subunit-binding protein subunit beta, chloroplastic)
- LOC100804915 (20 kDa chaperonin, chloroplastic)
- LOC100793519 (rubisco accumulation factor 1.1, chloroplastic)
- Glyma.20G222200
- RCAALPHA (ribulose bisphosphate carboxylase/oxygenase activase 1, chloroplastic-like)
- RCABETA (ribulose bisphosphate carboxylase/oxygenase activase, chloroplastic-like)
- LOC100795157 (chaperonin 60 subunit alpha 2, chloroplastic)
- LOC100788743 (pentatricopeptide repeat-containing protein MRL1, chloroplastic)
- LOC100500330 (uncharacterized LOC100500330)
- LOC100803033 (20 kDa chaperonin, chloroplastic-like)
- Glyma.19G047000
- LOC100810275 (ribulose bisphosphate carboxylase small chain 1, chloroplastic)
- LOC100819369 (ruBisCO large subunit-binding protein subunit beta, chloroplastic)
- LOC100305797 (uncharacterized LOC100305797)
- LOC100815328 (RuBisCO assembly factor 2-like)
- LOC100775463 (ruBisCO large subunit-binding protein subunit alpha, chloroplastic-like)
- LOC547605 (ribulose-1,5-bisphosphate carboxylase small subunit rbcS2)
- LOC100808293 (protein BUNDLE SHEATH DEFECTIVE 2, chloroplastic)

Photosynthesis > calvin cycle > phosphopentose epimerase (2):
- LOC100817791 (putative D-ribulose-5-phosphate-3-epimerase)
- LOC100786514 (ribulose-phosphate 3-epimerase, chloroplastic)

Photosynthesis > calvin cycle > phosphoribulokinase (2):
- LOC100807126 (phosphoribulokinase, chloroplastic)
- LOC100777515 (phosphoribulokinase, chloroplastic)

Photosynthesis > calvin cycle > NADPH-dependent malate dehydrogenase (2):
- LOC100782567 (malate dehydrogenase [NADP], chloroplastic)
- LOC100305890 (malate dehydrogenase [NADP], chloroplastic)

Photosynthesis > calvin cycle > phosphoglycerate kinase (2):
LOC100801951 LOC100795933

Photosynthesis > calvin cycle > glyceraldehyde 3-phosphate dehydrogenase (4):
LOC100806482, LOC100815649, LOC732571, LOC732655

Photosynthesis > calvin cycle > triosephosphate isomerase (4):
LOC100798459, LOC100819824, LOC100812398, LOC100799358

Photosynthesis > calvin cycle > fructose 1,6-bisphosphate aldolase (6):
LOC100798677, LOC100786504, LOC100818383, LOC100818915, LOC100802732, LOC100775844

Photosynthesis > calvin cycle > fructose-1,6-bisphosphatase (2):
- LOC100799873 (fructose-1,6-bisphosphatase, chloroplastic)
- FBP (fructose-1,6-bisphosphatase)

Photosynthesis > calvin cycle > transketolase (3):
LOC100805786, LOC100818028, LOC100781676

Photosynthesis > calvin cycle > sedoheptulose-1,7-bisphosphatase (2):
LOC100786122, LOC100788090

Photosynthesis > calvin cycle > ribose 5-phosphate isomerase (2):
- LOC100781866 (probable ribose-5-phosphate isomerase 3, chloroplastic)
- LOC100792666 (probable ribose-5-phosphate isomerase)
